A KEGG organism pathway
Organism: Weeksella virosa (Prokaryotes > Bacteria > Bacteroidota > Weeksella)
Projected from a reference pathway through KEGG orthologs, so not all of it need apply to this organism.

[Reactions]
* UDP-glucose <=> UDP-glucuronate. UDP-glucose + H2O + 2 NAD+ <=> UDP-glucuronate + 2 NADH + 2 H+ (R00286, EC 1.1.1.22). Catalysed by UDPglucose 6-dehydrogenase: Weevi_0961.
* D-Ribulose 5-phosphate <=> D-Xylulose 5-phosphate (R01529, EC 5.1.3.1). Catalysed by ribulose-phosphate 3-epimerase: Weevi_1126.

The pathway described above: Pentose and glucuronate interconversions - Weeksella virosa
KEGG pathway wvi00040
Class: Metabolism > Carbohydrate metabolism
